A KEGG organism pathway
Organism: Rhodopseudomonas palustris BisB18 (Prokaryotes > Bacteria > Alphaproteobacteria > Rhodopseudomonas)
Genes are placed on KEGG's reference pathway by orthology. The organism may not use every step.

[Reaction sequence 1]
1) Choline => Betaine aldehyde. Choline + Acceptor <=> Betaine aldehyde + Reduced acceptor (R01025, EC 1.1.99.1). Catalysed by choline dehydrogenase: RPC_3886.
2) Betaine aldehyde => Betaine. Betaine aldehyde + NAD+ + H2O <=> Betaine + NADH + 2 H+ (R02565, EC 1.2.1.8). Catalysed by betaine-aldehyde dehydrogenase: RPC_0853. Alternatively: Betaine aldehyde + NADP+ + H2O <=> Betaine + NADPH + 2 H+ (R02566, EC 1.2.1.8). Catalysed by betaine-aldehyde dehydrogenase: RPC_0853.

[Reaction sequence 2 (genes listed for only part of it)]
1) Tetrahydrofolate <=> 5,10-Methylenetetrahydrofolate. 5,10-Methylenetetrahydrofolate + Glycine + H2O <=> Tetrahydrofolate + L-Serine (R00945, EC 2.1.2.1). Catalysed by glycine hydroxymethyltransferase: RPC_2659.
2) 5,10-Methylenetetrahydrofolate <=> 5,10-Methenyltetrahydrofolate. 5,10-Methylenetetrahydrofolate + NADP+ <=> 5,10-Methenyltetrahydrofolate + NADPH (R01220, EC 1.5.1.5). Catalysed by methylenetetrahydrofolate dehydrogenase (NADP+) / methenyltetrahydrofolate cyclohydrolase: RPC_0059.
3) 5,10-Methenyltetrahydrofolate <=> 10-Formyltetrahydrofolate. 5,10-Methenyltetrahydrofolate + H2O <=> 10-Formyltetrahydrofolate + H+ (R01655, EC 3.5.4.9). Catalysed by methylenetetrahydrofolate dehydrogenase (NADP+) / methenyltetrahydrofolate cyclohydrolase: RPC_0059.
4) 10-Formyltetrahydrofolate <=> Tetrahydrofolate. Reaction R00943. No gene is listed for this step.

[Reaction sequence 3 (genes listed for only part of it)]
1) L-Methionine => S-Adenosyl-L-methionine. Orthophosphate + Diphosphate + S-Adenosyl-L-methionine <=> ATP + L-Methionine + H2O (R00177, EC 2.5.1.6). Catalysed by S-adenosylmethionine synthetase: RPC_1177, RPC_4154.
2) S-Adenosyl-L-methionine => S-Adenosyl-L-homocysteine. S-Adenosyl-L-methionine + DNA cytosine <=> S-Adenosyl-L-homocysteine + 5-Methylcytosine in DNA (R04858, EC 2.1.1.37). Catalysed by DNA (cytosine-5)-methyltransferase 1: RPC_4309.
3) S-Adenosyl-L-homocysteine => L-Homocysteine. S-Adenosyl-L-homocysteine + H2O <=> Adenosine + L-Homocysteine (R00192, EC 3.13.2.1). Catalysed by adenosylhomocysteinase: RPC_4153.
4) L-Serine + L-Homocysteine => L-Cystathionine. Reaction R01290. No gene is listed for this step.

[Further reactions]
* 5-Methyltetrahydrofolate <=> Tetrahydrofolate. 5-Methyltetrahydrofolate + L-Homocysteine <=> Tetrahydrofolate + L-Methionine (R00946, EC 2.1.1.13). Catalysed by 5-methyltetrahydrofolate--homocysteine methyltransferase: RPC_3735.
* Tetrahydrofolate <=> 5,10-Methylenetetrahydrofolate. [Protein]-S8-aminomethyldihydrolipoyllysine + Tetrahydrofolate <=> Dihydrolipoylprotein + 5,10-Methylenetetrahydrofolate + Ammonia (R04125, EC 2.1.2.10). Catalysed by glycine cleavage system T protein (aminomethyltransferase): RPC_1570.
* 5,10-Methylenetetrahydrofolate <=> Dihydrofolate. dUMP + 5,10-Methylenetetrahydrofolate <=> Dihydrofolate + dTMP (R02101, EC 2.1.1.45). Catalysed by thymidylate synthase: RPC_3266.
* Dihydrofolate <=> Tetrahydrofolate. Tetrahydrofolate + NAD+ <=> Dihydrofolate + NADH + H+ (R00936, EC 1.5.1.3). Catalysed by dihydrofolate reductase: RPC_3263.
* Dihydrofolate <=> Tetrahydrofolate. Tetrahydrofolate + NADP+ <=> Dihydrofolate + NADPH + H+ (R00939, EC 1.5.1.3). Catalysed by dihydrofolate reductase: RPC_3263.
* 5,10-Methylenetetrahydrofolate => 5-Methyltetrahydrofolate. 5-Methyltetrahydrofolate + NAD+ <=> 5,10-Methylenetetrahydrofolate + NADH + H+ (R07168, EC 1.5.1.54). Catalysed by methylenetetrahydrofolate reductase (NADH): RPC_3734.
* 5,10-Methenyltetrahydrofolate => Folinic acid. Folinic acid <=> 5,10-Methenyltetrahydrofolate + H2O (R02300, EC 2.1.2.10). Catalysed by glycine cleavage system T protein (aminomethyltransferase): RPC_1570.
* Folinic acid => 5,10-Methenyltetrahydrofolate. ATP + Folinic acid + H+ <=> ADP + Orthophosphate + 5,10-Methenyltetrahydrofolate (R02301, EC 6.3.3.2). Catalysed by 5-formyltetrahydrofolate cyclo-ligase: RPC_4812.
* 5,10-Methenyltetrahydrofolate => Tetrahydrofolate. 5'-Phosphoribosylglycinamide + 5,10-Methenyltetrahydrofolate + H2O <=> 5'-Phosphoribosyl-N-formylglycinamide + Tetrahydrofolate (R04326, EC 2.1.2.2). Catalysed by phosphoribosylglycinamide formyltransferase 1: RPC_2325.
* 10-Formyltetrahydrofolate => Tetrahydrofolate. 10-Formyltetrahydrofolate + H2O <=> Formate + Tetrahydrofolate (R00944, EC 3.5.1.10). Catalysed by formyltetrahydrofolate deformylase: RPC_4164.
* 10-Formyltetrahydrofolate <=> Tetrahydrofolate. 10-Formyltetrahydrofolate + 5'-Phosphoribosylglycinamide <=> Tetrahydrofolate + 5'-Phosphoribosyl-N-formylglycinamide (R04325, EC 2.1.2.2). Catalysed by phosphoribosylglycinamide formyltransferase 1: RPC_2325.
* 10-Formyltetrahydrofolate <=> Tetrahydrofolate. 10-Formyltetrahydrofolate + 1-(5'-Phosphoribosyl)-5-amino-4-imidazolecarboxamide <=> Tetrahydrofolate + 1-(5'-Phosphoribosyl)-5-formamido-4-imidazolecarboxamide (R04560, EC 2.1.2.3). Catalysed by phosphoribosylaminoimidazolecarboxamide formyltransferase / IMP cyclohydrolase: RPC_0023.
* Folate => Tetrahydrofolate. Tetrahydrofolate + 2 NAD+ <=> Folate + 2 NADH + 2 H+ (R00937, EC 1.5.1.3). Catalysed by dihydrofolate reductase: RPC_3263.
* Folate => Tetrahydrofolate. Tetrahydrofolate + 2 NADP+ <=> Folate + 2 NADPH + 2 H+ (R00940, EC 1.5.1.3). Catalysed by dihydrofolate reductase: RPC_3263.
* Folate <=> Dihydrofolate. Dihydrofolate + NAD+ <=> Folate + NADH + H+ (R02235, EC 1.5.1.3). Catalysed by dihydrofolate reductase: RPC_3263.
* Folate <=> Dihydrofolate. Dihydrofolate + NADP+ <=> Folate + NADPH + H+ (R02236, EC 1.5.1.3). Catalysed by dihydrofolate reductase: RPC_3263.

[Other genes on the map]
* RPC_0183: dihydrolipoamide dehydrogenase [K00382; EC 1.8.1.4]
* RPC_1568: glycine dehydrogenase (decarboxylating) beta subunit / glycine dehydrogenase (decarboxylating) alpha subunit [K00281; EC 1.4.4.2]
* RPC_1569: glycine cleavage system H protein [K02437]
* RPC_2493: dihydrolipoamide dehydrogenase [K00382; EC 1.8.1.4]

[Compounds on the reference map, across all species]
ATP; S-Adenosyl-L-methionine; S-Adenosyl-L-homocysteine; Glycine; L-Serine; L-Methionine; L-Cysteine; Tetrahydrofolate; Choline; 5,10-Methylenetetrahydrofolate; L-Homocysteine; Adenosine; Sarcosine; 10-Formyltetrahydrofolate; dTMP; dUMP; Dihydrofolate; 5-Methyltetrahydrofolate; 5,10-Methenyltetrahydrofolate; Folate; Betaine aldehyde; 5-Formiminotetrahydrofolate; Betaine; N,N-Dimethylglycine; L-Cystathionine; Folinic acid

Name of this pathway: One carbon pool by folate - Rhodopseudomonas palustris BisB18
KEGG pathway rpc00670
Class: Metabolism > Metabolism of cofactors and vitamins

[Modules complete in this genome]
* Tetrahydrofolate biosynthesis, GTP => THF (M00126)
* Betaine biosynthesis, choline => betaine (M00555)
* Glycine cleavage system (M00621)

[Related pathways]
* Glycine, serine and threonine metabolism; Cysteine and methionine metabolism; Folate biosynthesis
